Pathway: Pentose phosphate pathway - Celeribacter baekdonensis
KEGG pathway cbak00030
Organism: Celeribacter baekdonensis (Prokaryotes > Bacteria > Alphaproteobacteria > Celeribacter)
Derived from the reference map by orthology, which does not show that the pathway is active here.
Only part of this genome's gene assignments is listed here.
Class: Metabolism > Carbohydrate metabolism

Pentose phosphate pathway, non-oxidative phase, fructose-6P => ribose-5P (module M00007, complete in this genome)
1) D-Fructose 6-phosphate + D-Glyceraldehyde 3-phosphate <=> D-Erythrose 4-phosphate + D-Xylulose 5-phosphate (R01067, EC 2.2.1.1). Catalysed by transketolase: tkt (DA792_05080).
2) D-Erythrose 4-phosphate + D-Fructose 6-phosphate <=> Sedoheptulose 7-phosphate + D-Glyceraldehyde 3-phosphate. Sedoheptulose 7-phosphate + D-Glyceraldehyde 3-phosphate <=> D-Erythrose 4-phosphate + D-Fructose 6-phosphate (R08575, EC 2.2.1.2). Catalysed by transaldolase: fsa (DA792_12740).
3) Sedoheptulose 7-phosphate + D-Glyceraldehyde 3-phosphate <=> D-Ribose 5-phosphate + D-Xylulose 5-phosphate (R01641, EC 2.2.1.1). Catalysed by transketolase: tkt.
4) D-Xylulose 5-phosphate <=> D-Ribulose 5-phosphate. Reaction R01529.
5) D-Ribulose 5-phosphate <=> D-Ribose 5-phosphate. D-Ribose 5-phosphate <=> D-Ribulose 5-phosphate (R01056, EC 5.3.1.6). Catalysed by ribose 5-phosphate isomerase A: DA792_11850; ribose 5-phosphate isomerase B: rpiB (DA792_09385).

Entner-Doudoroff pathway, glucose-6P => glyceraldehyde-3P + pyruvate (module M00008, complete in this genome)
1) beta-D-Glucose 6-phosphate => D-Glucono-1,5-lactone 6-phosphate. beta-D-Glucose 6-phosphate + NADP+ <=> D-Glucono-1,5-lactone 6-phosphate + NADPH + H+ (R02736, EC 1.1.1.363, 1.1.1.49). Catalysed by glucose-6-phosphate 1-dehydrogenase: zwf (DA792_07505).
2) D-Glucono-1,5-lactone 6-phosphate => 6-Phospho-D-gluconate. D-Glucono-1,5-lactone 6-phosphate + H2O <=> 6-Phospho-D-gluconate (R02035, EC 3.1.1.31). Catalysed by 6-phosphogluconolactonase: pgl (DA792_07510).
3) 6-Phospho-D-gluconate => 2-Dehydro-3-deoxy-6-phospho-D-gluconate. Reaction R02036.
4) 2-Dehydro-3-deoxy-6-phospho-D-gluconate <=> D-Glyceraldehyde 3-phosphate + Pyruvate. Reaction R05605.

Further reactions
- beta-D-Glucose 6-phosphate => D-Glucono-1,5-lactone 6-phosphate. beta-D-Glucose 6-phosphate + NAD+ <=> D-Glucono-1,5-lactone 6-phosphate + NADH + H+ (R10907, EC 1.1.1.363). Catalysed by glucose-6-phosphate 1-dehydrogenase: zwf.
- D-Fructose 1,6-bisphosphate <=> D-Glyceraldehyde 3-phosphate. D-Fructose 1,6-bisphosphate <=> Glycerone phosphate + D-Glyceraldehyde 3-phosphate (R01068, EC 4.1.2.13). Catalysed by fructose-bisphosphate aldolase, class I: DA792_06470.
- D-Fructose 1,6-bisphosphate => D-Fructose 6-phosphate. D-Fructose 1,6-bisphosphate + H2O <=> D-Fructose 6-phosphate + Orthophosphate (R00762, EC 3.1.3.11). Catalysed by fructose-1,6-bisphosphatase II / sedoheptulose-1,7-bisphosphatase: glpX (DA792_04605).
- D-Gluconic acid => 6-Phospho-D-gluconate. ATP + D-Gluconic acid <=> ADP + 6-Phospho-D-gluconate (R01737, EC 2.7.1.12). Catalysed by gluconokinase: DA792_07160.
- D-Glycerate => 2-Phospho-D-glycerate. D-Glycerate + ATP <=> 2-Phospho-D-glycerate + ADP (R08572, EC 2.7.1.165). Catalysed by glycerate 2-kinase: DA792_04955.
- D-Ribose <=> D-Ribose 5-phosphate. ATP + D-Ribose <=> ADP + D-Ribose 5-phosphate (R01051, EC 2.7.1.15). Catalysed by ribokinase: DA792_16660.
- 2-Deoxy-D-ribose 5-phosphate <=> D-Glyceraldehyde 3-phosphate. 2-Deoxy-D-ribose 5-phosphate <=> D-Glyceraldehyde 3-phosphate + Acetaldehyde (R01066, EC 4.1.2.4). Catalysed by deoxyribose-phosphate aldolase: deoC (DA792_20550).
- Deoxyribose <=> 2-Deoxy-D-ribose 5-phosphate. 2-Deoxy-D-ribose 5-phosphate + ADP <=> Deoxyribose + ATP (R02750, EC 2.7.1.15). Catalysed by ribokinase: DA792_16660.
- D-Ribose 1,5-bisphosphate => 5-Phospho-alpha-D-ribose 1-diphosphate. D-Ribose 1,5-bisphosphate + ATP <=> 5-Phospho-alpha-D-ribose 1-diphosphate + ADP (R06836, EC 2.7.4.23). Catalysed by ribose 1,5-bisphosphokinase: phnN (DA792_20660).

Modules complete in this genome
- Pentose phosphate pathway, non-oxidative phase, fructose-6P => ribose-5P (M00007)
- Entner-Doudoroff pathway, glucose-6P => glyceraldehyde-3P + pyruvate (M00008)
